Organism: Punica granatum
Source: MapMan bin assignment (PLAZA 5.0)

Genes assigned to this bin (1):
- PGR102G0149

MapMan bin: Protein homeostasis > ubiquitin-proteasome system > ubiquitin-fold protein deconjugation > ubiquitin deconjugation > OTU deubiquitinase activities > deubiquitinase (OTU1)
Identifier: 19.2.3.1.2.1
Parent bin: Protein homeostasis > ubiquitin-proteasome system > ubiquitin-fold protein deconjugation > ubiquitin deconjugation > OTU deubiquitinase activities
